MapMan bin: Solute transport
Species: Zostera marina
Database: MapMan bin assignment (PLAZA 5.0)
Identifier: 24
Child terms with annotated genes: Solute transport > primary active transport (155); Solute transport > carrier-mediated transport (553); Solute transport > channels (126); Solute transport > porins (11)

Solute transport > primary active transport (155):
Zosma02g17830, Zosma04g06130, Zosma03g17870, Zosma05g24990, Zosma06g01500, Zosma01g03860, Zosma01g23280, Zosma02g17970, Zosma05g14340, Zosma03g29800, Zosma01g12330, Zosma03g18190, Zosma03g03450, Zosma05g07350, Zosma04g20440, Zosma06g04170, Zosma05g07500, Zosma01g01410, Zosma04g06140, Zosma03g17780, Zosma06g18820, Zosma02g23720, Zosma06g17130, Zosma06g08840, Zosma04g06640,
Zosma02g18640, Zosma03g26620, Zosma03g36990, Zosma05g26170, Zosma05g26780, Zosma01g31120, Zosma03g13310, Zosma03g13990, Zosma03g15040, Zosma01g39810, Zosma01g29480, Zosma01g32510, Zosma02g21370, Zosma05g29100, Zosma01g35970, Zosma04g23270, Zosma04g03410, Zosma05g14330, Zosma02g04570, Zosma03g26550, Zosma01g09670, Zosma02g14280, Zosma05g13890, Zosma05g22930, Zosma06g19460,
Zosma05g26260, Zosma05g11190, Zosma06g24480, Zosma02g21260, Zosma04g06110, Zosma837g00010, Zosma02g06830, Zosma01g42310, Zosma03g14630, Zosma01g06900, Zosma01g08720, Zosma07g02090, Zosma05g04330, Zosma05g24780, Zosma02g04980, Zosma02g07460, Zosma06g00450, Zosma03g26410, Zosma01g24200, Zosma05g03530, Zosma02g17640, Zosma01g34880, Zosma03g24360, Zosma03g18180, Zosma02g20470,
Zosma06g04050, Zosma05g20090, Zosma05g14300, Zosma03g36960, Zosma04g01270, Zosma06g28200, Zosma05g30130, Zosma06g19490, Zosma01g09660, Zosma01g18880, Zosma05g00990, Zosma02g07050, Zosma02g01950, Zosma03g00550, Zosma03g24640, Zosma01g18620, Zosma01g28710, Zosma04g10480, Zosma06g15790, Zosma04g15010, Zosma02g17630, Zosma06g01070, Zosma02g00650, Zosma04g06590, Zosma06g25700,
Zosma03g23210, Zosma01g11180, Zosma05g28320, Zosma01g18860, Zosma03g07150, Zosma02g03260, Zosma05g28250, Zosma05g25460, Zosma02g18670, Zosma03g25690, Zosma05g19870, Zosma02g24460, Zosma04g06800, Zosma06g08850, Zosma04g03430, Zosma05g28300, Zosma07g02120, Zosma02g15290, Zosma05g08410, Zosma06g18470, Zosma03g36980, Zosma05g11310, Zosma04g06770, Zosma05g26630, Zosma01g38260,
Zosma05g24010, Zosma01g39540, Zosma01g28290, Zosma05g30570, Zosma01g05780, Zosma01g05370, Zosma05g12840, Zosma04g22210, Zosma06g17990, Zosma05g13950, Zosma01g37470, Zosma03g36750, Zosma06g12410, Zosma02g07430, Zosma02g21160, Zosma04g09370, Zosma02g18740, Zosma03g07110, Zosma256g00010, Zosma01g16690, Zosma06g11890, Zosma02g03530, Zosma02g21270, Zosma05g00860, Zosma02g17620,
Zosma01g29470, Zosma03g33990, Zosma01g21110, Zosma01g37690, Zosma03g30180

Solute transport > carrier-mediated transport (553):
Zosma01g00190 Zosma01g00200 Zosma01g00230 Zosma01g00240 Zosma01g00350 Zosma01g00380 Zosma01g00880 Zosma01g01040 Zosma01g01500 Zosma01g01520 Zosma01g02400 Zosma01g02720 Zosma01g02820 Zosma01g02900 Zosma01g03340 Zosma01g03410 Zosma01g03450 Zosma01g04320 Zosma01g04640 Zosma01g05760 Zosma01g05830 Zosma01g05910 Zosma01g06040 Zosma01g06350 Zosma01g06800
Zosma01g06820 Zosma01g06830 Zosma01g07030 Zosma01g07160 Zosma01g07170 Zosma01g07610 Zosma01g07650 Zosma01g07660 Zosma01g07870 Zosma01g07990 Zosma01g08090 Zosma01g08100 Zosma01g08700 Zosma01g08900 Zosma01g09220 Zosma01g09230 Zosma01g09620 Zosma01g10160 Zosma01g10470 Zosma01g11010 Zosma01g11020 Zosma01g11350 Zosma01g11670 Zosma01g11990 Zosma01g12660
Zosma01g12720 Zosma01g12810 Zosma01g13340 Zosma01g13640 Zosma01g13710 Zosma01g13920 Zosma01g15970 Zosma01g16740 Zosma01g18680 Zosma01g19170 Zosma01g19210 Zosma01g19320 Zosma01g19340 Zosma01g20000 Zosma01g20200 Zosma01g20660 Zosma01g20960 Zosma01g21230 Zosma01g21240 Zosma01g21740 Zosma01g21870 Zosma01g22260 Zosma01g22320 Zosma01g22450 Zosma01g22740
Zosma01g22780 Zosma01g22980 Zosma01g23580 Zosma01g23910 Zosma01g24010 Zosma01g24410 Zosma01g24550 Zosma01g25360 Zosma01g25520 Zosma01g26070 Zosma01g26280 Zosma01g26310 Zosma01g26730 Zosma01g26870 Zosma01g26940 Zosma01g26950 Zosma01g27460 Zosma01g30120 Zosma01g30720 Zosma01g30880 Zosma01g31490 Zosma01g31540 Zosma01g33000 Zosma01g34100 Zosma01g34920
Zosma01g35590 Zosma01g35960 Zosma01g35990 Zosma01g36030 Zosma01g36060 Zosma01g36460 Zosma01g36530 Zosma01g37000 Zosma01g37010 Zosma01g37310 Zosma01g38110 Zosma01g38560 Zosma01g39110 Zosma01g39150 Zosma01g39570 Zosma01g40570 Zosma01g40740 Zosma01g40860 Zosma01g40920 Zosma01g40950 Zosma01g41150 Zosma01g41320 Zosma01g41370 Zosma01g41940 Zosma01g42510
Zosma02g01360 Zosma02g01400 Zosma02g02930 Zosma02g03290 Zosma02g03340 Zosma02g03410 Zosma02g04240 Zosma02g04380 Zosma02g04510 Zosma02g04620 Zosma02g04720 Zosma02g05110 Zosma02g05310 Zosma02g05560 Zosma02g05580 Zosma02g06510 Zosma02g06540 Zosma02g06550 Zosma02g06850 Zosma02g06910 Zosma02g07200 Zosma02g10100 Zosma02g10140 Zosma02g11140 Zosma02g11150
Zosma02g11240 Zosma02g12900 Zosma02g12960 Zosma02g12990 Zosma02g13000 Zosma02g15530 Zosma02g15900 Zosma02g15980 Zosma02g16010 Zosma02g16030 Zosma02g16040 Zosma02g16050 Zosma02g17330 Zosma02g17670 Zosma02g17920 Zosma02g18060 Zosma02g18650 Zosma02g18800 Zosma02g18850 Zosma02g19000 Zosma02g19310 Zosma02g19520 Zosma02g19530 Zosma02g19630 Zosma02g19990
Zosma02g20240 Zosma02g20350 Zosma02g20410 Zosma02g20490 Zosma02g20540 Zosma02g20780 Zosma02g21150 Zosma02g21240 Zosma02g21450 Zosma02g21460 Zosma02g21470 Zosma02g21690 Zosma02g21860 Zosma02g21890 Zosma02g22740 Zosma02g22830 Zosma02g23180 Zosma02g23200 Zosma02g23470 Zosma02g24420 Zosma02g24710 Zosma02g24990 Zosma02g25190 Zosma02g25600 Zosma02g25640
Zosma03g01730 Zosma03g01810 Zosma03g01820 Zosma03g01830 Zosma03g02820 Zosma03g03530 Zosma03g03880 Zosma03g04240 Zosma03g04460 Zosma03g04470 Zosma03g05180 Zosma03g05480 Zosma03g05660 Zosma03g05900 Zosma03g06440 Zosma03g06770 Zosma03g06940 Zosma03g07910 Zosma03g08760 Zosma03g12540 Zosma03g12940 Zosma03g13590 Zosma03g13600 Zosma03g13760 Zosma03g13970
Zosma03g14000 Zosma03g14220 Zosma03g15900 Zosma03g16800 Zosma03g16880 Zosma03g17600 Zosma03g17750 Zosma03g19470 Zosma03g19960 Zosma03g20810 Zosma03g20820 Zosma03g21520 Zosma03g21790 Zosma03g21990 Zosma03g22030 Zosma03g22210 Zosma03g22390 Zosma03g22550 Zosma03g22640 Zosma03g23070 Zosma03g23530 Zosma03g23550 Zosma03g23570 Zosma03g23710 Zosma03g24650
Zosma03g26450 Zosma03g26590 Zosma03g26840 Zosma03g26920 Zosma03g26970 Zosma03g27430 Zosma03g27910 Zosma03g29080 Zosma03g29300 Zosma03g30100 Zosma03g30490 Zosma03g30540 Zosma03g32390 Zosma03g32400 Zosma03g32450 Zosma03g32470 Zosma03g32870 Zosma03g33870 Zosma03g33980 Zosma03g34020 Zosma03g34380 Zosma03g34430 Zosma03g34440 Zosma03g34510 Zosma03g34930
Zosma03g35400 Zosma03g35830 Zosma03g36320 Zosma04g00170 Zosma04g00520 Zosma04g00740 Zosma04g01430 Zosma04g01630 Zosma04g01640 Zosma04g01670 Zosma04g01680 Zosma04g01690 Zosma04g01750 Zosma04g02180 Zosma04g02190 Zosma04g02200 Zosma04g02760 Zosma04g02780 Zosma04g03380 Zosma04g03800 Zosma04g04820 Zosma04g04950 Zosma04g05090 Zosma04g05750 Zosma04g06040
Zosma04g07880 Zosma04g08620 Zosma04g08630 Zosma04g10350 Zosma04g10360 Zosma04g10370 Zosma04g10380 Zosma04g10390 Zosma04g14910 Zosma04g15410 Zosma04g15520 Zosma04g15910 Zosma04g15990 Zosma04g16270 Zosma04g16640 Zosma04g16700 Zosma04g16840 Zosma04g16960 Zosma04g17270 Zosma04g17500 Zosma04g17840 Zosma04g18040 Zosma04g18220 Zosma04g18250 Zosma04g18820
Zosma04g19130 Zosma04g19340 Zosma04g19580 Zosma04g19640 Zosma04g19940 Zosma04g20100 Zosma04g20570 Zosma04g21540 Zosma04g22060 Zosma04g22900 Zosma04g22950 Zosma04g23160 Zosma04g23240 Zosma04g23470 Zosma04g23810 Zosma04g24600 Zosma04g24850 Zosma04g25490 Zosma04g26120 Zosma05g00330 Zosma05g00990 Zosma05g01180 Zosma05g01310 Zosma05g01490 Zosma05g01630
Zosma05g02210 Zosma05g02240 Zosma05g02780 Zosma05g03280 Zosma05g03460 Zosma05g04250 Zosma05g04760 Zosma05g05280 Zosma05g05440 Zosma05g05580 Zosma05g06860 Zosma05g06930 Zosma05g07380 Zosma05g07480 Zosma05g07490 Zosma05g07790 Zosma05g08630 Zosma05g10430 Zosma05g10790 Zosma05g11000 Zosma05g11040 Zosma05g11380 Zosma05g11440 Zosma05g12660 Zosma05g12890
Zosma05g13810 Zosma05g14270 Zosma05g15480 Zosma05g16160 Zosma05g17710 Zosma05g17960 Zosma05g17980 Zosma05g18190 Zosma05g18650 Zosma05g19720 Zosma05g20040 Zosma05g20110 Zosma05g20210 Zosma05g20280 Zosma05g21120 Zosma05g21520 Zosma05g21690 Zosma05g21890 Zosma05g21910 Zosma05g22110 Zosma05g22350 Zosma05g22910 Zosma05g23290 Zosma05g23380 Zosma05g24160
Zosma05g24200 Zosma05g24210 Zosma05g24510 Zosma05g25220 Zosma05g25620 Zosma05g26020 Zosma05g26030 Zosma05g26110 Zosma05g26980 Zosma05g28190 Zosma05g28230 Zosma05g28290 Zosma05g28670 Zosma05g28990 Zosma05g29220 Zosma05g29310 Zosma05g29360 Zosma05g29750 Zosma05g29890 Zosma05g30090 Zosma05g30150 Zosma05g30400 Zosma05g30990 Zosma05g31980 Zosma05g32130
Zosma05g32160 Zosma05g32550 Zosma05g32890 Zosma05g32920 Zosma05g33470 Zosma05g33730 Zosma05g33830 Zosma06g00300 Zosma06g01060 Zosma06g01140 Zosma06g01470 Zosma06g01490 Zosma06g02040 Zosma06g02350 Zosma06g02730 Zosma06g02790 Zosma06g02800 Zosma06g02820 Zosma06g03250 Zosma06g03270 Zosma06g03340 Zosma06g04450 Zosma06g05120 Zosma06g05400 Zosma06g05590
Zosma06g07480 Zosma06g07770 Zosma06g08520 Zosma06g08590 Zosma06g09380 Zosma06g09500 Zosma06g09670 Zosma06g09930 Zosma06g10770 Zosma06g11020 Zosma06g11340 Zosma06g11480 Zosma06g11560 Zosma06g13340 Zosma06g13490 Zosma06g14290 Zosma06g14480 Zosma06g15870 Zosma06g15910 Zosma06g15920 Zosma06g16560 Zosma06g16580 Zosma06g16670 Zosma06g16900 Zosma06g17710
Zosma06g18000 Zosma06g18010 Zosma06g18280 Zosma06g18690 Zosma06g18710 Zosma06g20110 Zosma06g20130 Zosma06g20610 Zosma06g20740 Zosma06g20860 Zosma06g21860 Zosma06g21870 Zosma06g21880 Zosma06g22220 Zosma06g22520 Zosma06g22550 Zosma06g22820 Zosma06g22840 Zosma06g23180 Zosma06g23450 Zosma06g23460 Zosma06g23560 Zosma06g24550 Zosma06g24860 Zosma06g25200
Zosma06g25650 Zosma06g25670 Zosma06g25680 Zosma06g25740 Zosma06g26030 Zosma06g26160 Zosma06g26270 Zosma06g26370 Zosma06g26820 Zosma06g26960 Zosma06g27130 Zosma06g27210 Zosma06g27350 Zosma06g27675 Zosma06g27820 Zosma06g27830 Zosma06g27970 Zosma06g28780 Zosma06g29100 Zosma06g29300 Zosma06g29580 Zosma06g29600 Zosma07g01130 Zosma07g01160 Zosma136g00020
Zosma136g00030 Zosma136g00040 Zosma136g00050 Zosma136g00100 Zosma1395g00010 Zosma14g00100 Zosma15g00250 Zosma18g00050 Zosma18g00290 Zosma19g00240 Zosma19g00260 Zosma256g00020 Zosma276g00020 Zosma276g00030 Zosma276g00040 Zosma276g00070 Zosma276g00080 Zosma276g00090 Zosma352g00010 Zosma406g00010 Zosma525g00010 Zosma525g00020 Zosma525g00050 Zosma525g00060 Zosma525g00070
Zosma597g00010 Zosma868g00020 Zosma942g00010

Solute transport > channels (126):
Zosma01g00210, Zosma01g00250, Zosma01g00930, Zosma01g01030, Zosma01g01140, Zosma01g02550, Zosma01g02860, Zosma01g05200, Zosma01g05450, Zosma01g05630, Zosma01g05660, Zosma01g07860, Zosma01g08340, Zosma01g09150, Zosma01g09450, Zosma01g09940, Zosma01g13900, Zosma01g17610, Zosma01g20680, Zosma01g20690, Zosma01g24240, Zosma01g24980, Zosma01g27210, Zosma01g27300, Zosma01g27690,
Zosma01g27820, Zosma01g27940, Zosma01g27980, Zosma01g28880, Zosma01g30520, Zosma01g31840, Zosma01g32430, Zosma01g32460, Zosma01g35440, Zosma01g37090, Zosma01g38210, Zosma01g38250, Zosma01g39020, Zosma01g41110, Zosma01g41120, Zosma01g42920, Zosma02g02050, Zosma02g02060, Zosma02g02580, Zosma02g03080, Zosma02g05060, Zosma02g05770, Zosma02g09930, Zosma02g09940, Zosma02g10540,
Zosma02g17820, Zosma02g18530, Zosma02g19650, Zosma02g20430, Zosma02g20720, Zosma02g20730, Zosma02g20740, Zosma02g23130, Zosma02g25680, Zosma02g25690, Zosma03g06070, Zosma03g12690, Zosma03g12700, Zosma03g14690, Zosma03g16920, Zosma03g21300, Zosma03g23670, Zosma03g25100, Zosma03g25250, Zosma03g25480, Zosma03g26700, Zosma03g27440, Zosma03g27530, Zosma03g27620, Zosma03g27760,
Zosma03g29320, Zosma03g35450, Zosma04g05720, Zosma04g05840, Zosma04g16190, Zosma04g16730, Zosma04g18990, Zosma04g19110, Zosma04g19150, Zosma04g24880, Zosma04g25010, Zosma04g26940, Zosma05g00670, Zosma05g01040, Zosma05g03620, Zosma05g06590, Zosma05g11710, Zosma05g11730, Zosma05g12350, Zosma05g14470, Zosma05g15200, Zosma05g18360, Zosma05g18670, Zosma05g23050, Zosma05g23970,
Zosma05g27460, Zosma05g27770, Zosma05g29080, Zosma05g31070, Zosma05g32430, Zosma06g01750, Zosma06g01860, Zosma06g01970, Zosma06g11300, Zosma06g15890, Zosma06g16710, Zosma06g17730, Zosma06g17750, Zosma06g17880, Zosma06g17940, Zosma06g19890, Zosma06g20580, Zosma06g22270, Zosma06g24050, Zosma06g28940, Zosma06g28950, Zosma07g00380, Zosma07g00630, Zosma1151g00050, Zosma13g00060,
Zosma640g00050

Solute transport > porins (11):
- Zosma02g23270
- Zosma03g13040
- Zosma03g21820
- Zosma03g35250
- Zosma05g14230
- Zosma05g16950
- Zosma05g18080
- Zosma05g24730
- Zosma06g05130
- Zosma06g10880
- Zosma06g19770
